Inorganic Ion Transport and Metabolism in Solemya elarraichensis gill symbiont
Subsystem of EMBL GEMs Solemya elarraichensis gill symbiont, a genome-scale metabolic model of Solemya elarraichensis gill symbiont. It holds 17 reactions and 12 genes.
The model file names no subsystems; reactions are grouped by the subsystem or pathway that their identifiers have in BiGG, VMH, KEGG or MetaCyc, so a group may be only a fragment of its pathway.

reaction | equation | compartment | EC | gene rule | PMID
CAt6pp: Calcium / sodium antiporter (1:1) | Calcium [cytosol] + Sodium [periplasm] ⇌ Sodium [cytosol] + Calcium [periplasm] | several | - | WP_078486591.1 | -
CLt3_2pp: Chloride transport out via proton antiport (2:1) (periplasm) | H+ [cytosol] + 2 Chloride [periplasm] → 2 Chloride [cytosol] + H+ [periplasm] | several | - | - | -
COBALT2tpp: Cobalt transport in via permease (no H+) | Co2+ [periplasm] → Co2+ [cytosol] | several | - | - | -
CU2tpp: Copper transport in via permease (no H+) | Cu2+ [periplasm] → Cu2+ [cytosol] | several | - | - | -
FE2abcpp: Iron (II) transport via ABC system (periplasm) | ATP [cytosol] + H2O [cytosol] + Fe2+ [periplasm] → ADP [cytosol] + Fe2+ [cytosol] + H+ [cytosol] + Phosphate [cytosol] | several | - | WP_078485768.1 or WP_078487316.1 | -
MG2uabcpp: Magnesium (Mg+2) ABC transporter (ubtake, periplasm) | ATP [cytosol] + H2O [cytosol] + Magnesium [periplasm] → ADP [cytosol] + H+ [cytosol] + Magnesium [cytosol] + Phosphate [cytosol] | several | 3.6.3.2 | WP_078486569.1 | -
MN2tpp: Manganese transport in via permease (no H+) | Mn2+ [periplasm] → Mn2+ [cytosol] | several | - | - | -
MOBDabcpp: Molybdate transport via ABC system (periplasm) | ATP [cytosol] + H2O [cytosol] + Molybdate [periplasm] → ADP [cytosol] + H+ [cytosol] + Molybdate [cytosol] + Phosphate [cytosol] | several | 3.6.3.29 | - | -
NAt3pp: Sodium transport out via proton antiport (cytoplasm to periplasm) | Sodium [cytosol] + H+ [periplasm] → H+ [cytosol] + Sodium [periplasm] | several | - | WP_078486005.1 | -
NH4tpp: Ammonia reversible transport (periplasm) | Ammonium [periplasm] ⇌ Ammonium [cytosol] | several | - | none (spontaneous) | -
SALCHS4FEabcpp: Salmochelin S4 Fe III transport via ABC system periplasm | ATP [cytosol] + H2O [cytosol] + Salmochelin-S4-Fe-III [periplasm] → ADP [cytosol] + H+ [cytosol] + Phosphate [cytosol] + Salmochelin-S4-Fe-III [cytosol] | several | - | - | -
SALCHS4FER3: Salmochelin S4 Fe III reduction Fe III unloading | Reduced riboflavin + 2 Salmochelin-S4-Fe-III → 2 Fe2+ + 2 H+ + Riboflavin + 2 Salmochelin-S4 | cytosol | - | - | -
SALCHS4tex: Salmochelin S4 transport secretion periplasm | H+ [periplasm] + Salmochelin-S4 [periplasm] → H+ [cytosol] + Salmochelin-S4 [extracellular space] | several | - | - | -
SO4t2pp: Sulfate transport in via proton symport (periplasm to cytoplasm) | H+ [periplasm] + Sulfate [periplasm] → H+ [cytosol] + Sulfate [cytosol] | several | - | - | -
ZNabcpp: Zinc (Zn+2) transport via ABC system (periplasm) | ATP [cytosol] + H2O [cytosol] + Zinc [periplasm] → ADP [cytosol] + H+ [cytosol] + Phosphate [cytosol] + Zinc [cytosol] | several | 3.6.3.5 | WP_078487999.1 and WP_078488000.1 and WP_078488002.1 | -
Kt2pp: Potassium transport in via proton symport (periplasm) | H+ [periplasm] + Potassium [periplasm] → H+ [cytosol] + Potassium [cytosol] | several | - | WP_078485855.1 or WP_078486061.1 or (WP_078485854.1 and WP_078485855.1) | -
Kt3pp: Potassium transport out via proton antiport (periplasm) | Potassium [cytosol] + H+ [periplasm] → H+ [cytosol] + Potassium [periplasm] | several | - | WP_078486061.1 or WP_078486937.1 | -

Genes: WP_078486591.1, WP_078485768.1, WP_078487316.1, WP_078485855.1, WP_078486061.1, WP_078485854.1, WP_078486937.1, WP_078486569.1, WP_078486005.1, WP_078487999.1, WP_078488000.1, WP_078488002.1